One subsystem of EMBL GEMs Riemerella columbina DSM 16469, a genome-scale metabolic model of Riemerella columbina DSM 16469: 4 reactions and 5 genes.
The model file names no subsystems; reactions are grouped by the subsystem or pathway that their identifiers have in BiGG, VMH, KEGG or MetaCyc, so a group may be only a fragment of its pathway.

reaction | equation | compartment | EC | gene rule | PMID
Malic enzyme (NADP) | L-Malate + Nicotinamide adenine dinucleotide phosphate → CO2 + Nicotinamide adenine dinucleotide phosphate - reduced + Pyruvate | cytosol | 1.1.1.40 | WP_018675293.1 | -
Inorganic diphosphatase | H2O + Diphosphate → H+ + 2 Phosphate | cytosol | 3.6.1.1 | WP_018674764.1 or WP_018675074.1 or WP_018675785.1 | -
Inorganic triphosphatase | H2O + Inorganic triphosphate → H+ + Phosphate + Diphosphate | cytosol | 3.6.1.25 | WP_018674764.1 or WP_018675074.1 | -
Phosphoenolpyruvate carboxykinase | ATP + Oxaloacetate → ADP + CO2 + Phosphoenolpyruvate | cytosol | 4.1.1.49 | WP_018675484.1 | -

Subsystem: Anaplerotic Reactions